A KEGG organism pathway
Organism: Trachymyrmex cornetzi (Eukaryotes > Animals > Insects > Hymenoptera)
Genes are placed on KEGG's reference pathway by orthology. The organism may not use every step.
Only part of this genome's gene assignments is listed here.

## Interactions and regulation (reference wiring, genes placed by orthology)
- Ctu1 activates Ctu2.
- Nfs1 activates 108759999 [MOCS3].
- Urm1 activates 108759999 [MOCS3].
- Mocs2B binds 108759999 [MOCS3].

## Genes
- Mocs2B (108768703): molybdopterin synthase catalytic subunit [K03635; EC 2.8.1.12]
- Nfs1 (108767088): cysteine desulfurase [K04487; EC 2.8.1.7]
- 108759999: adenylyltransferase and sulfurtransferase [K11996; EC 2.7.7.80, 2.8.1.11]
- Urm1 (108766820): ubiquitin related modifier 1 [K12161]
- Ctu1 (108763028): cytoplasmic tRNA 2-thiolation protein 1 [K14168; EC 2.7.7.-]
- Ctu2 (108757654): cytoplasmic tRNA 2-thiolation protein 2 [K14169]

This pathway is Sulfur relay system - Trachymyrmex cornetzi.
KEGG pathway tcz04122
Class: Genetic Information Processing > Folding, sorting and degradation

Ubiquitin and ubiquitin-like proteins (Ubls) are signalling messengers that control many cellular functions, such as cell proliferation, apoptosis, and DNA repair. It is suggested that Ub-protein modification evolved from prokaryotic sulfurtransfer systems. Molybdenum cofactor (Moco) and thiamin are sulfur-containing cofactors whose biosynthesis includes a key sulfur transfer step that uses unique sulfur carrier proteins, MoaD and ThiS. Ubiquitin, MoaD, and ThiS are all structurally related proteins whose C-termini are activated through adenylation by homologous E1-like enzymes. s2T biosynthesis may share similar chemistry with Moco and thiamin synthesis. In Saccharomyces cerevisiae, Urm1 and Uba4 function as part of a ubl protein conjugation system, though they have sequence homology to bacterial sulfur-transfer enzymes and the ability to function in sulfur transfer.
